Organism: Acinetobacter silvestris. Proteins placed by automatic annotation (unreviewed entries).

Sub-pathway: AMP from IMP
Step 1 of 2: adenylosuccinate synthase (EC 6.3.4.4). Genes: purA (B9T28_07180, A0A1Y3CJ97)
  IMP + L-aspartate + GTP = N(6)-(1,2-dicarboxyethyl)-AMP + GDP + phosphate + 2 H(+) [RHEA:15753]
Step 2 of 2: adenylosuccinate lyase (EC 4.3.2.2). Genes: B9T28_06645 (A0A1Y3CJ10)
  N(6)-(1,2-dicarboxyethyl)-AMP = fumarate + AMP [RHEA:16853]
  (2S)-2-[5-amino-1-(5-phospho-beta-D-ribosyl)imidazole-4-carboxamido]succinate = 5-amino-1-(5-phospho-beta-D-ribosyl)imidazole-4-carboxamide + fumarate [RHEA:23920]

Pathway: AMP biosynthesis via de novo pathway (purine metabolism) in Acinetobacter silvestris.
